CDP-diacylglycerol biosynthesis in Carboxydocella thermautotrophica DSM 16521

Class: Phospholipid metabolism. Proteins placed by automatic annotation (unreviewed entries).

Sub-pathway: CDP-diacylglycerol from sn-glycerol 3-phosphate
Step 3 of 3: phosphatidate cytidylyltransferase (EC 2.7.7.41). Genes: SAMN02745885_01174 (A0A1T4P7X4)
  a 1,2-diacyl-sn-glycero-3-phosphate + CTP + H(+) = a CDP-1,2-diacyl-sn-glycerol + diphosphate [RHEA:16229]
